# mRNA surveillance pathway - Zerene cesonia (dogface butterfly)
KEGG pathway zce03015
Organism: Zerene cesonia (dogface butterfly) (Eukaryotes > Animals > Insects > Lepidoptera)
The steps and any description are KEGG's general ones. This genome's genes are matched to them by orthology.
Class: Genetic Information Processing > Translation

The mRNA surveillance pathway is a quality control mechanism that detects and degrades abnormal mRNAs. These pathways include nonsense-mediated mRNA decay (NMD), nonstop mRNA decay (NSD), and no-go decay (NGD). NMD is a mechanism that eliminates mRNAs containing premature translation-termination codons (PTCs). In vertebrates, PTCs trigger efficient NMD when located upstream of an exon junction complex (EJC). Upf3, together with Upf1 and Upf2, may signal the presence of the PTC to the 5'end of the transcript, resulting in decapping and rapid exonucleolytic digestion of the mRNA. In the NSD pathway, which targets mRNAs lacking termination codons, the ribosome is believed to translate through the 3' untranslated region and stall at the end of the poly(A) tail. NSD involves an eRF3-like protein, Ski7p, which is hypothesized to bind the empty A site of the ribosome and recruit the exosome to degrade the mRNA from the 3' end. NGD targets mRNAs with stalls in translation elongation for endonucleolytic cleavage in a process involving the Dom34 and Hbs1 proteins.

## Interactions and regulation (reference wiring, genes placed by orthology)
Key: -> activation, -| inhibition, => induced expression, =| repressed expression, --- binding, -+- dissociation, ..> indirect effect, -/- lost interaction, ... state change.
Cbp80 --- Cbp20
Cpsf5 --- Cpsf6
the complex of Fip1 + Cpsf73 + CPSF2 + CPSF1 + Clp --- the complex of Wdr82 + 119832757 [PPP1C]/119836294 [PPP1C] + Ssu72/119835870 [SSU72]
sbr/119828944 [NXF]/119832765 [NXF] --- Nxt1/119828650 [NXT1_2]
Sym --- the complex of CstF50 + CstF64 + su(f)
Rbp6/msi/Hrb27C --- Pabp
eRF1 --- the complex of Upf2 + Upf3
the complex of Upf2 + Upf3 --- eRF3
eRF3 --- Pabp
nonC --- mts group (mts, tws, wdb, Pp2A-29B, 119829868 [PPP2R3], 119837106 [PPP2R3], 119828675 [PPP2R5]); 119830125 [SMG7]
119830125 [SMG7] --- Smg5
mts group --- Smg5; Smg6/119835197 [SMG6]
HBS1/119830266 [HBS1] --- pelo

## Genes
Cbp80 (119839801): nuclear cap-binding protein subunit 1 [K12882]
Cbp20 (119830037): nuclear cap-binding protein subunit 2 [K12883]
Upf3 (119829648): regulator of nonsense transcripts 3B [K14328]
tsu (119836517): RNA-binding protein 8A [K12876]
119830355: protein mago nashi [K12877]
mago (119830384): protein mago nashi [K12877]
btz (119836910): protein CASC3-like isoform X1 [K14323]
eIF4AIII (119828851): eukaryotic initiation factor 4A-III [K13025; EC 5.6.2.7]
Bin1 (119833743): histone deacetylase complex subunit SAP18 [K14324]
Pnn (119828465): pinin [K13114]
119830761: RNA-binding protein with serine-rich domain 1-A-like [K14325]
Ref1 (119830729): THO complex subunit 4 [K12881]
Dbp80 (119833210): DEAD-box helicase Dbp80 isoform X1 [K18655; EC 5.6.2.7]
Gle1 (119828848): nucleoporin Gle1 [K18723]
119828944: nuclear RNA export factor 1-like [K14284]
119832765: uncharacterized protein LOC119832765 isoform X1 [K14284]
sbr (119832783): nuclear RNA export factor 1 [K14284]
119828650: NTF2-related export protein-like [K14285]
Nxt1 (119828651): NTF2-related export protein-like [K14285]
Hel25E (119833546): ATP-dependent RNA helicase WM6 [K12812; EC 5.6.2.7]
Pym (119838616): partner of Y14 and mago [K14294]
Srrm1 (119831148): serine/arginine repetitive matrix protein 1-like isoform X1 [K13171]
mRNA-cap (119830956): mRNA-capping enzyme [K13917; EC 2.7.7.50, 3.6.1.74]
Rnmt (119831504): mRNA cap guanine-N7 methyltransferase [K00565; EC 2.1.1.56]
119834852: RNA-binding protein cabeza-like [K13098]
TBPH (119828247): TAR DNA-binding protein 43-like [K23600]
119830112: TAR DNA-binding protein 43-like [K23600]
119834986: TAR DNA-binding protein 43-like [K23600]
Pabp2 (119831627): polyadenylate-binding protein 2 isoform X1 [K14396]
Cpsf5 (119838552): cleavage and polyadenylation specificity factor subunit 5 [K14397]
Cpsf6 (119837498): cleavage and polyadenylation specificity factor subunit 6 [K14398]
hrg (119835989): LOW QUALITY PROTEIN: poly(A) polymerase type 3 [K14376; EC 2.7.7.19]
cbc (119828770): protein CLP1 homolog [K14399; EC 2.7.1.78]
CPSF1 (119836625): cleavage and polyadenylation specificity factor subunit 1 [K14401]
CPSF2 (119828797): probable cleavage and polyadenylation specificity factor subunit 2 [K14402]
Cpsf73 (119831876): cleavage and polyadenylation specificity factor 73 [K14403; EC 3.1.27.-]
Clp (119828304): cleavage and polyadenylation specificity factor subunit 4 [K14404]
Fip1 (119830097): pre-mRNA 3'-end-processing factor FIP1 [K14405]
Wdr82 (119830483): WD repeat-containing protein 82 [K14962]
119832757: serine/threonine-protein phosphatase PP1-beta catalytic subunit isoform X1 [K06269; EC 3.1.3.16]
119836294: serine/threonine-protein phosphatase PP1-beta-like [K06269; EC 3.1.3.16]
Ssu72 (119833598): RNA polymerase II subunit A C-terminal domain phosphatase SSU72-like [K15544; EC 3.1.3.16]
119835870: RNA polymerase II subunit A C-terminal domain phosphatase SSU72-like [K15544; EC 3.1.3.16]
CstF50 (119839034): cleavage stimulation factor subunit 1 [K14406]
CstF64 (119837004): cleavage stimulation factor subunit 2 tau variant isoform X1 [K14407]
su(f) (119838144): protein suppressor of forked [K14408]
Sym (119832791): symplekin [K06100]
Rbp6 (119835109): RNA-binding protein Musashi homolog Rbp6 isoform X1 [K14411]
msi (119839052): RNA-binding protein Musashi homolog Rbp6 [K14411]
Hrb27C (119839581): heterogeneous nuclear ribonucleoprotein 27C isoform X1 [K14411]
Pabp (119829501): polyadenylate-binding protein 1-A [K13126]
eRF1 (119838949): eukaryotic peptide chain release factor subunit 1 isoform X1 [K03265]
eRF3 (119832655): eukaryotic peptide chain release factor GTP-binding subunit ERF3A isoform X1 [K03267]
Upf2 (119829113): regulator of nonsense transcripts 2 [K14327]
nonC (119828181): serine/threonine-protein kinase SMG1 [K08873; EC 2.7.11.1]
119830125: protein SMG7-like [K14409]
Smg5 (119839613): protein SMG5 [K11125]
119835197: uncharacterized protein LOC119835197 isoform X1 [K11124; EC 3.1.-.-]
Smg6 (119835285): telomerase-binding protein EST1A [K11124; EC 3.1.-.-]
mts (119839922): serine/threonine-protein phosphatase 2A catalytic subunit beta isoform [K04382; EC 3.1.3.16]
Pp2A-29B (119837762): serine/threonine-protein phosphatase PP2A 65 kDa regulatory subunit [K03456]
tws (119837753): serine/threonine-protein phosphatase 2A 55 kDa regulatory subunit B alpha isoform isoform X1 [K04354]
119829868: uncharacterized protein LOC119829868 [K11583]
119837106: serine/threonine-protein phosphatase 2A regulatory subunit B'' subunit gamma-like [K11583]
wdb (119828638): serine/threonine-protein phosphatase 2A 56 kDa regulatory subunit epsilon isoform [K11584]
119828675: serine/threonine-protein phosphatase 2A 56 kDa regulatory subunit gamma isoform-like isoform X1 [K11584]
HBS1 (119830265): HBS1-like protein [K14416]
119830266: HBS1-like protein [K14416]
pelo (119834746): protein pelota [K06965]

## Related pathways
Nucleocytoplasmic transport; RNA degradation; Spliceosome
